FMN biosynthesis in Fluviicola taffensis DSM 16823

Class: Cofactor biosynthesis. Proteins placed by automatic annotation (unreviewed entries).

Sub-pathway: FMN from riboflavin (ATP route)
Step 1 of 1: riboflavin kinase (EC 2.7.1.26); FAD synthase (EC 2.7.7.2). Genes: Fluta_2093 (F2I9C2)
  riboflavin + ATP = FMN + ADP + H(+) [RHEA:14357]
  FMN + ATP + H(+) = FAD + diphosphate [RHEA:17237]
